L-histidine degradation into L-glutamate in Petrotoga mexicana DSM 14811

Class: Amino-acid degradation. Proteins placed by automatic annotation (unreviewed entries).

Sub-pathway: N-formimidoyl-L-glutamate from L-histidine
Step 1 of 3: histidine ammonia-lyase (EC 4.3.1.3). Genes: hutH (X927_07675, A0A2K1P754)
  L-histidine = trans-urocanate + NH4(+) [RHEA:21232]
Step 2 of 3: urocanate hydratase (EC 4.2.1.49). Genes: X927_07680 (A0A2K1P751)
  4-imidazolone-5-propanoate = trans-urocanate + H2O [RHEA:13101]
Step 3 of 3: imidazolonepropionase (EC 3.5.2.7). Genes: hutI (X927_07690, A0A2K1P733)
  4-imidazolone-5-propanoate + H2O = N-formimidoyl-L-glutamate [RHEA:23660]

Not placed at a step:
Other members. Genes: X927_07685 (A0A2K1P740)
